Organism: Actinoplanes missouriensis 431. Proteins placed by automatic annotation (unreviewed entries).

Member: cytochrome-c oxidase (EC 7.1.1.9). Genes: AMIS_9330 (I0GZG6), AMIS_17230 (I0H1Q6), AMIS_39130 (I0H7Z6)
  4 Fe(II)-[cytochrome c] + O2 + 8 H(+)(in) = 4 Fe(III)-[cytochrome c] + 2 H2O + 4 H(+)(out) [RHEA:11436]

Pathway: oxidative phosphorylation (energy metabolism) in Actinoplanes missouriensis 431.
